# Tyrosine metabolism - Neisseria meningitidis M01-240355 (serogroup B)
KEGG pathway nms00350
Organism: Neisseria meningitidis M01-240355 (serogroup B) (Prokaryotes > Bacteria > Betaproteobacteria > Neisseria)
Genes are placed on KEGG's reference pathway by orthology. The organism may not use every step.
Class: Metabolism > Amino acid metabolism

Reactions:
- L-Tyrosine <=> 3-(4-Hydroxyphenyl)pyruvate. L-Tyrosine + 2-Oxoglutarate <=> 3-(4-Hydroxyphenyl)pyruvate + L-Glutamate (R00734, EC 2.6.1.1, 2.6.1.57, 2.6.1.9). Catalysed by aspartate aminotransferase: NMBM01240355_0538; histidinol-phosphate aminotransferase: hisC (NMBM01240355_1508); aromatic-amino-acid transaminase: NMBM01240355_1605.
- 4-Hydroxyphenylacetate => 3,4-Dihydroxyphenylacetate. 4-Hydroxyphenylacetate + Oxygen + NADH + H+ <=> 3,4-Dihydroxyphenylacetate + NAD+ + H2O (R02698, EC 1.14.14.9). Catalysed by flavin reductase (NADH): hpaC (NMBM01240355_1776).
- Succinate semialdehyde => Succinate. Succinate semialdehyde + NAD+ + H2O <=> Succinate + NADH + H+ (R00713, EC 1.2.1.16). Catalysed by succinate-semialdehyde dehydrogenase / glutarate-semialdehyde dehydrogenase: NMBM01240355_1415.
- Succinate semialdehyde => Succinate. Succinate semialdehyde + NADP+ + H2O <=> Succinate + NADPH + H+ (R00714, EC 1.2.1.16, 1.2.1.79). Catalysed by succinate-semialdehyde dehydrogenase / glutarate-semialdehyde dehydrogenase: NMBM01240355_1415.
- 3-Hydroxyphenylacetate => 3,4-Dihydroxyphenylacetate. 3-Hydroxyphenylacetate + Oxygen + NADH + H+ <=> 3,4-Dihydroxyphenylacetate + NAD+ + H2O (R03299, EC 1.14.14.9). Catalysed by flavin reductase (NADH): hpaC.
- 3,4-Dihydroxyphenylethyleneglycol <=> 3,4-Dihydroxymandelaldehyde. 3,4-Dihydroxyphenylethyleneglycol + NAD+ <=> 3,4-Dihydroxymandelaldehyde + NADH + H+ (R04880, EC 1.1.1.1). Catalysed by S-(hydroxymethyl)glutathione dehydrogenase / alcohol dehydrogenase: NMBM01240355_1244; alcohol dehydrogenase, propanol-preferring: NMBM01240355_0544.
